# SORL1
Organism: Bos taurus

Ligands in cell-cell communication lists:
- APOE (Apolipoprotein E): listed by ConnectomeDB2025; inferred from the human pair; PMID 11294867
- CLCF1: listed by ConnectomeDB2025; inferred from the human pair; PMID 26858303